A KEGG organism pathway
Organism: Lonsdalea britannica (Prokaryotes > Bacteria > Enterobacteria > Lonsdalea)
Genes are placed on KEGG's reference pathway by orthology. The organism may not use every step.

Reaction sequence 1
1) Acetyl-CoA <=> Acetyl phosphate. Acetyl-CoA + Orthophosphate <=> CoA + Acetyl phosphate (R00230, EC 2.3.1.8). Catalysed by phosphate acetyltransferase: CKQ53_16820.
2) Acetyl phosphate <=> Acetate. ATP + Acetate <=> ADP + Acetyl phosphate (R00315, EC 2.7.2.1). Catalysed by acetate kinase: CKQ53_16815.

Further reactions
- 2-Oxoglutarate + Taurine => L-Glutamate + Sulfoacetaldehyde. Taurine + 2-Oxoglutarate <=> Sulfoacetaldehyde + L-Glutamate (R01684, EC 2.6.1.55). Catalysed by taurine---2-oxoglutarate transaminase: CKQ53_05480.
- Sulfoacetaldehyde => 2-Hydroxyethanesulfonate. Sulfoacetaldehyde + NADPH + H+ <=> 2-Hydroxyethanesulfonate + NADP+ (R02600, EC 1.1.1.313). Catalysed by sulfoacetaldehyde reductase: CKQ53_05475.
- Taurine => 5-L-Glutamyl-taurine. (5-L-Glutamyl)-peptide + Taurine <=> Peptide + 5-L-Glutamyl-taurine (R01687, EC 2.3.2.2). Catalysed by gamma-glutamyltranspeptidase / glutathione hydrolase: CKQ53_16090, ggt (CKQ53_16665).

Name of this pathway: Taurine and hypotaurine metabolism - Lonsdalea britannica
KEGG pathway lbq00430
Class: Metabolism > Metabolism of other amino acids

Modules complete in this genome
- Phosphate acetyltransferase-acetate kinase pathway, acetyl-CoA => acetate (M00579)
